Lipid metabolism > fatty acid biosynthesis > acetyl-CoA carboxylation > polymeric acetyl-CoA carboxylase complex > BC-BCCP-BADC subcomplex
Trochodendron aralioides, MapMan bin assignment (PLAZA 5.0)

Identifier: 5.1.3.2.3
Parent bin: Lipid metabolism > fatty acid biosynthesis > acetyl-CoA carboxylation > polymeric acetyl-CoA carboxylase complex
Child terms with annotated genes: Lipid metabolism > fatty acid biosynthesis > acetyl-CoA carboxylation > polymeric acetyl-CoA carboxylase complex > BC-BCCP-BADC subcomplex > biotin carboxylase subunit (BC) (2); Lipid metabolism > fatty acid biosynthesis > acetyl-CoA carboxylation > polymeric acetyl-CoA carboxylase complex > BC-BCCP-BADC subcomplex > biotin carboxyl carrier subunit (BCCP) (3); Lipid metabolism > fatty acid biosynthesis > acetyl-CoA carboxylation > polymeric acetyl-CoA carboxylase complex > BC-BCCP-BADC subcomplex > regulatory subunit (BADC) (2)

Lipid metabolism > fatty acid biosynthesis > acetyl-CoA carboxylation > polymeric acetyl-CoA carboxylase complex > BC-BCCP-BADC subcomplex > biotin carboxylase subunit (BC) (2):
- TAR383G0070
- TAR636G1564

Lipid metabolism > fatty acid biosynthesis > acetyl-CoA carboxylation > polymeric acetyl-CoA carboxylase complex > BC-BCCP-BADC subcomplex > biotin carboxyl carrier subunit (BCCP) (3):
TAR371G0944 TAR629G3230 TAR636G0290

Lipid metabolism > fatty acid biosynthesis > acetyl-CoA carboxylation > polymeric acetyl-CoA carboxylase complex > BC-BCCP-BADC subcomplex > regulatory subunit (BADC) (2):
TAR636G2135 TAR636G2853
